# AT4G29000 targets

Organism: Arabidopsis thaliana
Source: PlantRegMap

Targets with a motif in open or footprinted chromatin (120):
AGT2, AT1G01490, AT1G01890, AT1G04790, AT1G09370, AT1G12460, AT1G21580, AT1G27990, AT1G30800, AT1G32650, AT1G32660, AT1G56690, AT1G61370, AT1G63880, AT1G69610, AT1G70880, AT1G71000, AT1G72141, AT1G75460, AT1G75650, AT1G75800, AT2G01820, AT2G15900, AT2G16365, AT2G19340,
AT2G19350, AT2G27730, AT2G27980, AT2G48020, AT3G04590, AT3G05670, AT3G07568, AT3G08750, AT3G22436, AT3G27420, AT3G28140, AT3G32940, AT3G44820, AT3G49115, AT3G50210, AT3G59430, AT3G59650, AT3G60200, AT4G04690, AT4G08039, AT4G08330, AT4G17085, AT4G23432, AT4G23493, AT4G28030,
AT4G29240, AT4G32060, AT4G37710, AT5G01610, AT5G05180, AT5G09443, AT5G09450, AT5G13240, AT5G22355, AT5G25450, AT5G26220, AT5G45470, AT5G45475, AT5G56530, AT5G57070, AT5G58575, AT5G61412, AT5G62360, ATB' DELTA, BAM5, BGAL1, BOP2, CDKB1;2, CLPC1, cycp3;1,
CYP705A18, CYP707A1, CYP71B4, DAL1, DGK5, EBS5, emb2738, ERD2B, FHY1, FLS4, GRP2B, HSBP, KCS17, KCS9, KINESIN-12B, MAPR3, MGP4, MIR156c, MORF6, MT3, MYB4, NAC019, PGSIP5, PK3, PSK2,
PTAC3, RGTB2, RH36, RRTF1, RSH2, SDG29, SK2, SR45, STR16, TBL24, TOM20-3, TRM8, TZP, U2B'', VAR3, VPS26A, XRN3, YLMG2, ZF3, ZIP11
